Pantothenate and CoA biosynthesis in Thermosphaera aggregans DSM 11486
Subsystem of KBase model GCF_000092185.1, a genome-scale metabolic model of Thermosphaera aggregans DSM 11486. It holds 13 reactions and 5 genes.
The model file names no subsystems; reactions are grouped by the subsystem or pathway that their identifiers have in BiGG, VMH, KEGG or MetaCyc, so a group may be only a fragment of its pathway.

1. (R)-Pantoate:NADP+ 2-oxidoreductase, EC 1.1.1.169
   NADP + Pantoate <=> NADPH + H+ + 2-Dehydropantoate  (cytosol)
   Genes: TAGG_RS03230
   KEGG R02472

2. 5,10-Methylenetetrahydrofolate:3-methyl-2-oxobutanoate hydroxymethyltransferase, EC 2.1.2.11
   H2O + 3-Methyl-2-oxobutanoate + 5-10-Methylenetetrahydrofolate <=> Tetrahydrofolate + 2-Dehydropantoate  (cytosol)
   Genes: panB [TAGG_RS03235]
   KEGG R01226

3. Pantothenate amidohydrolase, EC 3.5.1.22
   beta-Alanine + Pantoate => H2O + PAN  (cytosol)
   KEGG R02474

4. ATP:pantothenate 4'-phosphotransferase, EC 2.7.1.33
   ATP + PAN <=> ADP + H+ + 4-phosphopantothenate  (cytosol)
   Genes: TAGG_RS03255
   KEGG R03018

5. (R)-4'-Phosphopantothenate:L-cysteine ligase, EC 6.3.2.5
   CTP + L-Cysteine + 4-phosphopantothenate => PPi + CMP + 2 H+ + (R)-4'-Phosphopantothenoyl-L-cysteine  (cytosol)
   Genes: coaBC [TAGG_RS03270]
   KEGG R04231

6. N-[(R)-4'-Phosphopantothenoyl]-L-cysteine carboxy-lyase, EC 4.1.1.36
   H+ + (R)-4'-Phosphopantothenoyl-L-cysteine => CO2 + Phosphopantetheine  (cytosol)
   Genes: coaBC [TAGG_RS03270]
   KEGG R03269

7. [Acyl-carrier-protein] 4'-pantetheine-phosphohydrolase, EC 3.1.4.14
   2 H+ + Phosphopantetheine + apo-ACP => H2O + ACP  (cytosol)
   KEGG R01623

8. Dephospho-CoA nucleotidohydrolase, EC 3.6.1.9
   AMP + 2 H+ + Phosphopantetheine => H2O + Dephospho-CoA  (cytosol)
   KEGG R03036

9. ATP:dephospho-CoA 3'-phosphotransferase, EC 2.7.1.24
   ATP + Dephospho-CoA => ADP + CoA + H+  (cytosol)
   Genes: TAGG_RS00700
   KEGG R00130

10. (R)-4'-Phosphopantothenate:L-cysteine ligase, EC 6.3.2.5, 6.3.2.51
   ATP + L-Cysteine + 4-phosphopantothenate => PPi + AMP + 2 H+ + (R)-4'-Phosphopantothenoyl-L-cysteine  (cytosol)
   Genes: coaBC [TAGG_RS03270]
   KEGG R04230

11. pyruvate:pyruvate acetaldehydetransferase (decarboxylating), EC 2.2.1.6
   2 Pyruvate + H+ => CO2 + ALCTT  (cytosol)
   KEGG R00006

12. 2,3-Dihydroxy-3-methylbutanoate:NADP+ oxidoreductase (isomerizing), EC 1.1.1.86
   NADPH + H+ + ALCTT => NADP + 2,3-Dihydroxy-isovalerate  (cytosol)
   KEGG R03051

13. 2,3-Dihydroxy-3-methylbutanoate hydro-lyase, EC 4.2.1.9
   2,3-Dihydroxy-isovalerate => H2O + 3-Methyl-2-oxobutanoate  (cytosol)
   KEGG R01209

Genes: coaBC, TAGG_RS00700, TAGG_RS03255, TAGG_RS03230, panB